Organism: Salimicrobium jeotgali MJ3, genome GCF_001685435.2 (Bacilli); 9 of 10 orthologous groups of one pathway present.

- PyrB, Asparta (COG0540; Hte carbamoyltransferase, catalytic subunit): AAV35_RS07475 (WP_008589785.1, 306 aa)
- AllB, Dihydroorotase (COG0044; EC 3.5.2.3): AAV35_RS07470 (WP_008589786.1, 424 aa)
  (S)-dihydroorotate + H2O = N-carbamoyl-L-aspartate + H(+)
- PyrD, Dihydroorotate dehydrogenase (COG0167; EC 1.3.5.2): AAV35_RS07450 (WP_008589792.1, 300 aa)
  (S)-dihydroorotate + a quinone = orotate + a quinol
- PyrE, Orotate phosphoribosyltransferase (COG0461; EC 2.4.2.10): AAV35_RS07440 (WP_008589797.1, 202 aa)
  orotidine 5'-phosphate + diphosphate = orotate + 5-phospho-alpha-D-ribose 1-diphosphate
- PyrF, Orotidine-5'-phosphate decarboxylase (COG0284; EC 4.1.1.23): AAV35_RS07445 (WP_008589794.1, 228 aa)
  orotidine 5'-phosphate + H(+) = UMP + CO2
- Adk, Adenylate kinase (COG0563; EC 2.7.4.3): AAV35_RS13080 (WP_008592564.1, 216 aa)
  AMP + ATP = 2 ADP
- PyrH, Uridylate kinase (COG0528; EC 2.7.4.22): AAV35_RS07025 (WP_008587846.1, 240 aa)
  UMP + ATP = UDP + ADP
- Ndk, Nucleoside diphosphate kinase (COG0105; EC 2.7.4.6): AAV35_RS06195 (WP_008587499.1, 148 aa)
  (1) a ribonucleoside 5'-diphosphate + ATP = a ribonucleoside 5'-triphosphate + ADP. (2) a 2'-deoxyribonucleoside 5'-diphosphate + ATP = a 2'-deoxyribonucleoside 5'-triphosphate + ADP
- PyrG, CTP synthase (UTP-ammonia lyase) (COG0504; EC 6.3.4.2): AAV35_RS02210 (WP_008590500.1, 531 aa)
  UTP + L-glutamine + ATP + H2O = CTP + L-glutamate + ADP + phosphate + 2 H(+)
Not found in this genome: PyrC (COG0418)

Pathway or system: Pyrimidine biosynthesis.
